Heme O biosynthesis in Vibrio viridaestus

Class: Porphyrin-containing compound metabolism. Proteins placed by automatic annotation (unreviewed entries).

Sub-pathway: heme O from protoheme
Step 1 of 1: heme o synthase (EC 2.5.1.141). Genes: cyoE (EES38_03060, A0A3N9U9T1)
  heme b + (2E,6E)-farnesyl diphosphate + H2O = Fe(II)-heme o + diphosphate [RHEA:28070]
